Pyrimidine metabolism - Leptotrichia sp. oral taxon 498
KEGG pathway leq00240
Organism: Leptotrichia sp. oral taxon 498 (Prokaryotes > Bacteria > Fusobacteriota > Leptotrichia)
Derived from the reference map by orthology, which does not show that the pathway is active here.
Class: Metabolism > Nucleotide metabolism

De novo pyrimidine biosynthesis, glutamine (+ PRPP) => UMP (module M00051, complete in this genome):
1) L-Glutamine => Carbamoyl phosphate. 2 ATP + L-Glutamine + HCO3- + H2O <=> 2 ADP + Orthophosphate + L-Glutamate + Carbamoyl phosphate (R00575, EC 6.3.5.5). Catalysed by carbamoyl-phosphate synthase large subunit: BCB68_05715; carbamoyl-phosphate synthase small subunit: BCB68_05710.
2) Carbamoyl phosphate => N-Carbamoyl-L-aspartate. Carbamoyl phosphate + L-Aspartate <=> Orthophosphate + N-Carbamoyl-L-aspartate (R01397, EC 2.1.3.2). Catalysed by aspartate carbamoyltransferase catalytic subunit: BCB68_08565; aspartate carbamoyltransferase regulatory subunit: BCB68_08570.
3) N-Carbamoyl-L-aspartate <=> (S)-Dihydroorotate. (S)-Dihydroorotate + H2O <=> N-Carbamoyl-L-aspartate (R01993, EC 3.5.2.3). Catalysed by dihydroorotase: BCB68_09335.
4) (S)-Dihydroorotate <=> Orotate. (S)-Dihydroorotate + Fumarate <=> Orotate + Succinate (R01867, EC 1.3.98.1). Catalysed by dihydroorotate dehydrogenase (fumarate): BCB68_05100. Alternatively: (S)-Dihydroorotate + NAD+ <=> Orotate + H+ + NADH (R01869, EC 1.3.1.14). Catalysed by dihydroorotate dehydrogenase electron transfer subunit: BCB68_08575; dihydroorotate dehydrogenase (NAD+) catalytic subunit: BCB68_08580.
5) Orotate + 5-Phospho-alpha-D-ribose 1-diphosphate <=> Orotidine 5'-phosphate. Orotidine 5'-phosphate + Diphosphate <=> Orotate + 5-Phospho-alpha-D-ribose 1-diphosphate (R01870, EC 2.4.2.10). Catalysed by orotate phosphoribosyltransferase: BCB68_09330.
6) Orotidine 5'-phosphate => UMP. Orotidine 5'-phosphate <=> UMP + CO2 (R00965, EC 4.1.1.23). Catalysed by orotidine-5'-phosphate decarboxylase: BCB68_08585.

Pyrimidine ribonucleotide biosynthesis, UMP => UDP/UTP,CDP/CTP (module M00052, partly present):
1) UMP <=> UDP. ATP + UMP <=> ADP + UDP (R00158, EC 2.7.4.22). Catalysed by uridylate kinase: BCB68_04970.
2) UDP <=> UTP. Reaction R00156. No gene is listed for this step.
3) UTP => CTP. ATP + UTP + Ammonia <=> ADP + Orthophosphate + CTP (R00571, EC 6.3.4.2). Catalysed by CTP synthase: BCB68_04755. Alternatively: ATP + UTP + L-Glutamine + H2O <=> ADP + Orthophosphate + CTP + L-Glutamate (R00573, EC 6.3.4.2). Catalysed by CTP synthase: BCB68_04755.
4) CTP <=> CDP. Reaction R00570. No gene is listed for this step.

Pyrimidine deoxyribonucleotide biosynthesis, UDP => dTTP (module M00938, partly present):
1) UDP => dUDP. dUDP + Thioredoxin disulfide + H2O <=> Thioredoxin + UDP (R02018, EC 1.17.4.1). Catalysed by ribonucleoside-diphosphate reductase alpha chain: BCB68_09500; ribonucleoside-diphosphate reductase beta chain: BCB68_09480.
2) dUDP <=> dUTP. Reaction R02331. No gene is listed for this step.
3) dUTP => dUMP. Reaction R02100. No gene is listed for this step.
4) dUMP => dTMP. dUMP + 5,10-Methylenetetrahydrofolate <=> Dihydrofolate + dTMP (R02101, EC 2.1.1.45). Catalysed by thymidylate synthase: BCB68_08205.
5) dTMP => dTDP. ATP + dTMP <=> ADP + dTDP (R02094, EC 2.7.4.9). Catalysed by dTMP kinase: BCB68_00695.
6) dTDP <=> dTTP. Reaction R02093. No gene is listed for this step.

Further reactions:
* 3-Oxopropanoate => 3-Hydroxypropanoate. 3-Hydroxypropanoate + NADP+ <=> 3-Oxopropanoate + NADPH + H+ (R09289, EC 1.1.1.-). Catalysed by 3-hydroxy acid dehydrogenase / malonic semialdehyde reductase: BCB68_08905.
* UMP => Uridine. UMP + H2O <=> Uridine + Orthophosphate (R00963, EC 3.1.3.5). Catalysed by 5'-nucleotidase / UDP-sugar diphosphatase: BCB68_03575.
* Uridine => UMP. ATP + Uridine <=> ADP + UMP (R00964, EC 2.7.1.48). Catalysed by uridine kinase: BCB68_08260.
* Uridine => UMP. UTP + Uridine <=> UDP + UMP (R00967). Catalysed by uridine kinase: BCB68_08260.
* Uridine => UMP. GTP + Uridine <=> GDP + UMP (R00968, EC 2.7.1.48). Catalysed by uridine kinase: BCB68_08260.
* Uridine => UMP. ITP + Uridine <=> IDP + UMP (R00970). Catalysed by uridine kinase: BCB68_08260.
* Uridine <=> Uracil. Uridine + Orthophosphate <=> Uracil + alpha-D-Ribose 1-phosphate (R01876, EC 2.4.2.2). Catalysed by pyrimidine-nucleoside phosphorylase: BCB68_10215.
* Uridine => UMP. dGTP + Uridine <=> dGDP + UMP (R01880). Catalysed by uridine kinase: BCB68_08260.
* Uridine => UMP. dTTP + Uridine <=> dTDP + UMP (R02097). Catalysed by uridine kinase: BCB68_08260.
* Uridine => UMP. dCTP + Uridine <=> dCDP + UMP (R02327). Catalysed by uridine kinase: BCB68_08260.
* Uridine => UMP. dUTP + Uridine <=> dUDP + UMP (R02332). Catalysed by uridine kinase: BCB68_08260.
* dUMP => dUDP. ATP + dUMP <=> ADP + dUDP (R02098, EC 2.7.4.9). Catalysed by dTMP kinase: BCB68_00695.
* dUMP => Deoxyuridine. dUMP + H2O <=> Deoxyuridine + Orthophosphate (R02102, EC 3.1.3.5). Catalysed by 5'-nucleotidase / UDP-sugar diphosphatase: BCB68_03575.
* Deoxyuridine => dUMP. ATP + Deoxyuridine <=> ADP + dUMP (R02099, EC 2.7.1.21). Catalysed by thymidine kinase: BCB68_08555.
* Deoxyuridine <=> Uracil. Deoxyuridine + Orthophosphate <=> Uracil + 2-Deoxy-D-ribose 1-phosphate (R02484, EC 2.4.2.2). Catalysed by pyrimidine-nucleoside phosphorylase: BCB68_10215.
* dTMP => Thymidine. dTMP + H2O <=> Thymidine + Orthophosphate (R01569, EC 3.1.3.5). Catalysed by 5'-nucleotidase / UDP-sugar diphosphatase: BCB68_03575.
* Thymidine => dTMP. ATP + Thymidine <=> ADP + dTMP (R01567, EC 2.7.1.21). Catalysed by thymidine kinase: BCB68_08555.
* Thymidine <=> Thymine + 2-Deoxy-D-ribose 1-phosphate. Thymidine + Orthophosphate <=> Thymine + 2-Deoxy-D-ribose 1-phosphate (R01570, EC 2.4.2.2). Catalysed by pyrimidine-nucleoside phosphorylase: BCB68_10215.
* UTP => dUTP. UTP + Formate <=> dUTP + CO2 + H2O (R11635, EC 1.1.98.6). Catalysed by ribonucleoside-triphosphate reductase (formate): BCB68_01625, BCB68_06490.
* Cytosine <=> Cytidine. Cytidine + Orthophosphate <=> Cytosine + alpha-D-Ribose 1-phosphate (R02296, EC 2.4.2.2). Catalysed by pyrimidine-nucleoside phosphorylase: BCB68_10215.
* Cytidine => CMP. ATP + Cytidine <=> ADP + CMP (R00513, EC 2.7.1.48). Catalysed by uridine kinase: BCB68_08260.
* CMP => Cytidine. CMP + H2O <=> Cytidine + Orthophosphate (R00511, EC 3.1.3.5). Catalysed by 5'-nucleotidase / UDP-sugar diphosphatase: BCB68_03575.
* Cytidine => CMP. UTP + Cytidine <=> UDP + CMP (R00516). Catalysed by uridine kinase: BCB68_08260.
* CMP <=> CDP. ATP + CMP <=> ADP + CDP (R00512, EC 2.7.4.25). Catalysed by CMP/dCMP kinase: BCB68_07620.
* CDP => dCDP. dCDP + Thioredoxin disulfide + H2O <=> Thioredoxin + CDP (R02024, EC 1.17.4.1). Catalysed by ribonucleoside-diphosphate reductase alpha chain: BCB68_09500; ribonucleoside-diphosphate reductase beta chain: BCB68_09480.
* dCMP => dUMP. dCMP + H2O <=> dUMP + Ammonia (R01663, EC 3.5.4.12). Catalysed by dCMP deaminase: BCB68_09785.
* dCMP => Deoxycytidine. dCMP + H2O <=> Deoxycytidine + Orthophosphate (R01664, EC 3.1.3.5). Catalysed by 5'-nucleotidase / UDP-sugar diphosphatase: BCB68_03575.
* dCMP <=> dCDP. ATP + dCMP <=> ADP + dCDP (R01665, EC 2.7.4.25). Catalysed by CMP/dCMP kinase: BCB68_07620.
* Cytidine => CMP. GTP + Cytidine <=> GDP + CMP (R00517, EC 2.7.1.48). Catalysed by uridine kinase: BCB68_08260.
* Cytidine => CMP. dATP + Cytidine <=> dADP + CMP (R01548). Catalysed by uridine kinase: BCB68_08260.
* Cytidine => CMP. dGTP + Cytidine <=> dGDP + CMP (R02091). Catalysed by uridine kinase: BCB68_08260.
* Cytidine => CMP. dCTP + Cytidine <=> dCDP + CMP (R02371). Catalysed by uridine kinase: BCB68_08260.
* Cytidine => CMP. dUTP + Cytidine <=> dUDP + CMP (R02372). Catalysed by uridine kinase: BCB68_08260.
* CTP => dCTP. CTP + Formate <=> dCTP + CO2 + H2O (R11636, EC 1.1.98.6). Catalysed by ribonucleoside-triphosphate reductase (formate): BCB68_01625, BCB68_06490.
* 2',3'-Cyclic UMP => 3'-UMP. 2',3'-Cyclic UMP + H2O <=> 3'-UMP (R03538, EC 3.1.4.16). Catalysed by 2',3'-cyclic-nucleotide 2'-phosphodiesterase / 3'-nucleotidase: BCB68_03605; 2',3'-cyclic-nucleotide 2'-phosphodiesterase: BCB68_07610.
* 3'-UMP => Uridine. 3'-UMP + H2O <=> Uridine + Orthophosphate (R01877, EC 3.1.3.6). Catalysed by 2',3'-cyclic-nucleotide 2'-phosphodiesterase / 3'-nucleotidase: BCB68_03605.
* 2',3'-Cyclic CMP => 3'-CMP. 2',3'-Cyclic CMP + H2O <=> 3'-CMP (R03929, EC 3.1.4.16). Catalysed by 2',3'-cyclic-nucleotide 2'-phosphodiesterase / 3'-nucleotidase: BCB68_03605; 2',3'-cyclic-nucleotide 2'-phosphodiesterase: BCB68_07610.
* 3'-CMP => Cytidine. 3'-CMP + H2O <=> Cytidine + Orthophosphate (R02370, EC 3.1.3.6). Catalysed by 2',3'-cyclic-nucleotide 2'-phosphodiesterase / 3'-nucleotidase: BCB68_03605.

Compounds on the reference map, across all species:
UDP; DNA; RNA; CMP; CTP; L-Glutamine; UTP; Urea; beta-Alanine; UMP; Uracil; CDP; 5-Phospho-alpha-D-ribose 1-diphosphate; Carbamoyl phosphate; Thymine; Thymidine; 3-Oxopropanoate; dCMP; Orotate; Uridine; (S)-Dihydroorotate; dTDP; dTMP; dUMP; Cytosine; Malonate; 5,6-Dihydrouracil; N-Carbamoyl-L-aspartate; dCTP; dTTP; dUTP; Cytidine; Deoxyuridine; 2-Deoxy-D-ribose 1-phosphate; dCDP; Barbiturate; Deoxycytidine; 3',5'-Cyclic CMP; 3-Hydroxypropanoate; Orotidine 5'-phosphate; Pseudouridine 5'-phosphate; (R)-3-Amino-2-methylpropanoate; dUDP; 3'-UMP; Carbamate; Pseudouridine; Methylmalonate; 2',3'-Cyclic CMP; 2',3'-Cyclic UMP; 5-Methylcytosine; 3-Ureidopropionate; 5-Hydroxymethyldeoxycytidylate; 5-Methylbarbiturate; 3'-CMP; P1,P4-Bis(5'-uridyl) tetraphosphate; 2'-Deoxy-5-hydroxymethylcytidine-5'-diphosphate; 2'-Deoxy-5-hydroxymethylcytidine-5'-triphosphate; 3-Oxo-3-ureidopropanoate; (Z)-3-Ureidoacrylate peracid; (Z)-3-Peroxyaminoacrylate; Aminoacrylate; Ureidoacrylate; 3-Oxo-3-ureidoisobutyrate; (R)-5,6-Dihydrothymine; (R)-3-Ureidoisobutyrate; 3',5'-Cyclic UMP

Modules complete in this genome:
* De novo pyrimidine biosynthesis, glutamine (+ PRPP) => UMP (M00051)

Related pathways:
* Pentose phosphate pathway; Arginine biosynthesis; Alanine, aspartate and glutamate metabolism; Valine, leucine and isoleucine degradation
